Enterobacter roggenkampii 20CA0095
==================================

Carbohydrate-active enzymes of this genome, by CAZy family (locus or protein name [GenBank protein]).
Taxonomy ID: 1812935
Lineage: cellular organisms; Bacteria; Pseudomonadati; Pseudomonadota; Gammaproteobacteria; Enterobacterales; Enterobacteriaceae; Enterobacter; Enterobacter cloacae complex
Glycoside Hydrolases (GH) in 64 proteins; GlycosylTransferases (GT) in 40 proteins; Carbohydrate Esterases (CE) in 6 proteins; Carbohydrate-Binding Modules (CBM) in 12 proteins

GH1
  ACS9EX_08135 [YDJ96034.1]
  ACS9EX_14445 [YDJ92978.1]
  ACS9EX_20870 [YDJ94167.1]
  ACS9EX_06830 [YDJ95798.1]
  ACS9EX_10170 (BglA) [YDJ96410.1]
  ACS9EX_09435 [YDJ96272.1]
GH2
  ACS9EX_02705 [YDJ95033.1]
  ACS9EX_19165 [YDJ93850.1]
GH3
  ACS9EX_22440 (NagZ) [YDJ96822.1]
  ACS9EX_06790 (BglX) [YDJ95790.1]
  ACS9EX_00330 [YDJ94585.1]
GH4
  ACS9EX_08405 [YDJ96087.1]
  ACS9EX_00140 [YDJ94552.1]
  ACS9EX_14295 [YDJ92949.1]
GH5
  ACS9EX_16850 [YDJ93418.1]
GH8
  ACS9EX_12970 (BcsZ) [YDJ96757.1]
  ACS9EX_13010 [YDJ96759.1]
GH13
  ACS9EX_16620 (TreC) [YDJ93378.1]
  ACS9EX_02610 (TreY) [YDJ95014.1]
  ACS9EX_03865 [YDJ95253.1]
  ACS9EX_05915 (AmyA) [YDJ95628.1]
  ACS9EX_02160 [YDJ94932.1]
  ACS9EX_15015 [YDJ93085.1]
GH18
  ACS9EX_22715 [YDJ94521.1]
GH18+CBM5+CBM5
  ACS9EX_21250 [YDJ94243.1]
GH20
  ACS9EX_16650 [YDJ93383.1]
GH23
  ACS9EX_10440 (MltC) [YDJ96726.1]
  ACS9EX_08540 (MltF) [YDJ96114.1]
  ACS9EX_21255 (IagB) [YDJ94244.1]
  ACS9EX_17375 (SltY) [YDJ93513.1]
  ACS9EX_05085 (EmtA) [YDJ95475.1]
GH23+CBM50+CBM50
  ACS9EX_18355 (MltD) [YDJ93692.1]
GH24
  ACS9EX_12905 (fragment) [YDJ92707.1]
  ACS9EX_03570 [YDJ96669.1]
  ACS9EX_04280 [YDJ95330.1]
GH31
  ACS9EX_14630 (YicI) [YDJ93010.1]
  ACS9EX_20895 [YDJ94172.1]
  ACS9EX_13865 [YDJ92872.1]
GH32
  ACS9EX_02770 [YDJ95045.1]
  ACS9EX_06680 [YDJ95769.1]
GH36
  ACS9EX_13740 [YDJ92847.1]
GH37
  ACS9EX_12890 [YDJ92704.1]
  ACS9EX_05065 [YDJ95471.1]
GH38
  ACS9EX_20405 (MngB) [YDJ96813.1]
GH43
  ACS9EX_17885 [YDJ93609.1]
GH43+CBM91
  ACS9EX_16725 [YDJ93397.1]
GH65
  ACS9EX_03830 [YDJ95246.1]
GH73
  ACS9EX_15020 [YDJ93086.1]
  ACS9EX_22310 (FlgJ) [YDJ94445.1]
GH77
  ACS9EX_12560 (MalQ) [YDJ92644.1]
GH102
  ACS9EX_09830 (MltA) [YDJ96350.1]
GH103
  ACS9EX_09355 (MltB) [YDJ96256.1]
GH186
  ACS9EX_22155 (MdoG) [YDJ94414.1]
  ACS9EX_02225 [YDJ94944.1]
GHnc
  ACS9EX_14325 [YDJ92955.1]
  ACS9EX_20055 (RlpA) [YDJ94024.1]
  ACS9EX_22395 (YceG) [YDJ94462.1]
GT2
  ACS9EX_06525 (WcaA) [YDJ95738.1]
  ACS9EX_12980 (BcsA) [YDJ92720.1]
  ACS9EX_12780 (ArnC) [YDJ96752.1]
  ACS9EX_02675 [YDJ95027.1]
  ACS9EX_14745 [YDJ93032.1]
  ACS9EX_14765 [YDJ93036.1]
  ACS9EX_12705 [YDJ92671.1]
  ACS9EX_22160 (MdoH) [YDJ94415.1]
  ACS9EX_14815 [YDJ93046.1]
  ACS9EX_10540 (PgaC) [YDJ96476.1]
  ACS9EX_11265 (WcaA) [YDJ96736.1]
  ACS9EX_06505 (WcaE) [YDJ95735.1]
GT4
  ACS9EX_14780 [YDJ93039.1]
  ACS9EX_06415 [YDJ95718.1]
  ACS9EX_14775 [YDJ93038.1]
  ACS9EX_06450 (WcaL) [YDJ95724.1]
  ACS9EX_06480 (WcaI) [YDJ95730.1]
GT5
  ACS9EX_12600 (GlgA) [YDJ96750.1]
GT9
  ACS9EX_14795 (RfaF) [YDJ93042.1]
  ACS9EX_14790 (RfaC) [YDJ93041.1]
  ACS9EX_14785 (RfaQ) [YDJ93040.1]
GT19
  ACS9EX_18205 (LpxB) [YDJ93670.1]
GT20
  ACS9EX_05630 (OtsA) [YDJ95578.1]
GT26
  ACS9EX_13300 (WecG) [YDJ92770.1]
GT28
  ACS9EX_17785 (MurG) [YDJ93589.1]
GT30
  ACS9EX_14750 (WaaA) [YDJ93033.1]
GT35
  ACS9EX_12565 (MalP) [YDJ92645.1]
  ACS9EX_12595 (GlgP) [YDJ92651.1]
GT41
  ACS9EX_05885 [YDJ95622.1]
GT51
  ACS9EX_12470 (MrcA) [YDJ92626.1]
  ACS9EX_18050 (MrcB) [YDJ93639.1]
  ACS9EX_08390 (PbpC) [YDJ96084.1]
  ACS9EX_11610 (MtgA) [YDJ92470.1]
  ACS9EX_20370 (SdhB) [YDJ94076.1]
GT56
  ACS9EX_13310 [YDJ92772.1]
GT83
  ACS9EX_12765 (ArnT) [YDJ92683.1]
GT119
  ACS9EX_17780 (FtsW) [YDJ93588.1]
  ACS9EX_20060 (MrdB) [YDJ94025.1]
GT120
  ACS9EX_13305 (WzyE) [YDJ92771.1]
GTnc
  ACS9EX_06515 (WcaC) [YDJ95736.1]
CE4
  ACS9EX_21860 (PuuE) [YDJ94359.1]
CE4+GH153
  ACS9EX_10535 (PgaB) [YDJ96475.1]
CE8
  ACS9EX_20580 [YDJ94109.1]
CE9
  ACS9EX_20210 (NagA) [YDJ94046.1]
CE11
  ACS9EX_17815 (LpxC) [YDJ93595.1]
CEnc
  ACS9EX_00145 (ChbG) [YDJ94553.1]
CBM34+GH13
  ACS9EX_18835 (MalZ) [YDJ93785.1]
CBM48+GH13
  ACS9EX_02605 (GlgX) [YDJ95013.1]
  ACS9EX_02615 (TreZ) [YDJ95015.1]
  ACS9EX_12615 (GlgB) [YDJ92654.1]
  ACS9EX_12610 (GlgX) [YDJ92653.1]
CBM50
  ACS9EX_10105 (ActS) [YDJ96398.1]
  ACS9EX_09590 (NlpD) [YDJ96302.1]
  ACS9EX_05430 (MepM) [YDJ95540.1]
CBM73+GH19
  ACS9EX_21260 [YDJ94245.1]